Pyridoxine 5'-phosphate biosynthesis in Ursus maritimus

Class: Cofactor biosynthesis. Proteins placed by automatic annotation (unreviewed entries).

Sub-pathway: pyridoxine 5'-phosphate from D-erythrose 4-phosphate
Step 3 of 5: phosphoserine transaminase (EC 2.6.1.52). Genes: PSAT1 (A0A384C2Y7)
  O-phospho-L-serine + 2-oxoglutarate = 3-phosphooxypyruvate + L-glutamate [RHEA:14329]
